Siroheme biosynthesis in Desulfonatronum thiosulfatophilum

Class: Porphyrin-containing compound metabolism. Proteins placed by automatic annotation (unreviewed entries).

Sub-pathway: sirohydrochlorin from precorrin-2
Step 1 of 1: precorrin-2 dehydrogenase (EC 1.3.1.76). Genes: SAMN05660653_03097 (A0A1G6ES88)
  precorrin-2 + NAD(+) = sirohydrochlorin + NADH + 2 H(+) [RHEA:15613]

Not placed at a step:
Other members. Genes: SAMN05660653_00318 (A0A1G6AGS1)
